7,8-dihydroneopterin triphosphate biosynthesis in Acinetobacter vivianii

Class: Cofactor biosynthesis. Proteins placed by automatic annotation (unreviewed entries).

Sub-pathway: 7,8-dihydroneopterin triphosphate from GTP
Step 1 of 1: GTP cyclohydrolase I (EC 3.5.4.16). Genes: folE (F892_02616, N8UU02)
  GTP + H2O = 7,8-dihydroneopterin 3'-triphosphate + formate + H(+) [RHEA:17473]
